AGORA2 Clostridium beijerinckii G117: Ascorbate and aldarate metabolism
Organism: Clostridium beijerinckii G117
4 reactions and 7 genes.

- D-Galactarate → 5-Dehydro-4-deoxy-D-glucarate + H2O in the cytosol. galactarate dehydratase (EC 4.2.1.42), encoded by WP_017211588.1 or A599_RS0117025 or WP_017210826.1 or A599_RS0112750 or A599_RS0112790.
- 5-Dehydro-4-deoxy-D-glucarate + H+ → 2,5-Dioxopentanoate + CO2 + H2O in the cytosol. 5-Dehydro-4-deoxy-D-glucarate hydro-lyase (decarboxylating), irreversible, encoded by WP_017210491.1.
- D-glucarate(2-) → 5-Dehydro-4-deoxy-D-glucarate + H2O in the cytosol. glucarate dehydratase (EC 4.2.1.40), encoded by WP_017211186.1.
- D-glucarate(2-) → 2-Dehydro-3-deoxy-D-glucarate + H2O in the cytosol. D-glucarate hydro-lyase (EC 4.2.1.40), encoded by WP_017211186.1.

Genes: WP_017210491.1, WP_017211588.1, A599_RS0117025, WP_017210826.1, A599_RS0112750, A599_RS0112790, WP_017211186.1